Protein modification > glycosylation > N-linked glycosylation > complex N-glycan maturation > class-II glucosidase II heterodimer
Oryza sativa Japonica Group, MapMan bin assignment (MapMan store resource 541)

Identifier: 18.1.1.6.2
Parent bin: Protein modification > glycosylation > N-linked glycosylation > complex N-glycan maturation
Child terms with annotated genes: Protein modification > glycosylation > N-linked glycosylation > complex N-glycan maturation > class-II glucosidase II heterodimer > subunit alpha (1); Protein modification > glycosylation > N-linked glycosylation > complex N-glycan maturation > class-II glucosidase II heterodimer > subunit beta (1)

Protein modification > glycosylation > N-linked glycosylation > complex N-glycan maturation > class-II glucosidase II heterodimer > subunit alpha (1):
LOC4332068

Protein modification > glycosylation > N-linked glycosylation > complex N-glycan maturation > class-II glucosidase II heterodimer > subunit beta (1):
LOC4324264
